Organism: Taeniopygia guttata. Proteins placed by automatic annotation (unreviewed entries).

Member: hyaluronan synthase (EC 2.4.1.212). Genes: HAS2 (H0ZQ87)
  [hyaluronan](n) + UDP-N-acetyl-alpha-D-glucosamine = N-acetyl-beta-D-glucosaminyl-(1->4)-[hyaluronan](n) + UDP + H(+) [RHEA:20465]
  N-acetyl-beta-D-glucosaminyl-(1->4)-[hyaluronan](n) + UDP-alpha-D-glucuronate = [hyaluronan](n+1) + UDP + H(+) [RHEA:12528]

Pathway: hyaluronan biosynthesis (glycan biosynthesis) in Taeniopygia guttata.
